A KEGG organism pathway
Organism: Stenotrophomonas lactitubi (Prokaryotes > Bacteria > other Gammaproteobacteria > Stenotrophomonas)
Derived from the reference map by orthology, which does not show that the pathway is active here.
Only part of this genome's gene assignments is listed here.

[Reactions]
Crotonoyl-CoA => (S)-3-Hydroxybutanoyl-CoA. (S)-3-Hydroxybutanoyl-CoA <=> Crotonoyl-CoA + H2O (R03026, EC 4.2.1.17). Catalysed by 3-hydroxyacyl-CoA dehydrogenase / enoyl-CoA hydratase / 3-hydroxybutyryl-CoA epimerase: AB9L18_05410.
(S)-3-Hydroxybutanoyl-CoA <=> Acetoacetyl-CoA. (S)-3-Hydroxybutanoyl-CoA + NAD+ <=> Acetoacetyl-CoA + NADH + H+ (R01975, EC 1.1.1.35). Catalysed by 3-hydroxyacyl-CoA dehydrogenase / enoyl-CoA hydratase / 3-hydroxybutyryl-CoA epimerase: AB9L18_05410.
Acetoacetyl-CoA => Acetyl-CoA. 2 Acetyl-CoA <=> CoA + Acetoacetyl-CoA (R00238, EC 2.3.1.9). Catalysed by acetyl-CoA C-acetyltransferase: AB9L18_05550.
[Dihydrolipoyllysine-residue succinyltransferase] S-glutaryldihydrolipoyllysine => Glutaryl-CoA. Glutaryl-CoA + Enzyme N6-(dihydrolipoyl)lysine <=> CoA + [Dihydrolipoyllysine-residue succinyltransferase] S-glutaryldihydrolipoyllysine (R02571, EC 2.3.1.61). Catalysed by 2-oxoglutarate dehydrogenase E2 component (dihydrolipoamide succinyltransferase): sucB (AB9L18_07305).
Enzyme N6-(dihydrolipoyl)lysine => Enzyme N6-(lipoyl)lysine. Enzyme N6-(dihydrolipoyl)lysine + NAD+ <=> Enzyme N6-(lipoyl)lysine + NADH + H+ (R07618, EC 1.8.1.4). Catalysed by dihydrolipoyl dehydrogenase: lpdA (AB9L18_02665), lpdA (AB9L18_07300).

The pathway described above: Lysine degradation - Stenotrophomonas lactitubi
KEGG pathway slab00310
Class: Metabolism > Amino acid metabolism
